EMBL GEMs Dasania marina DSM 21967: Valine, leucine and isoleucine degradation
Organism: Dasania marina DSM 21967
4 reactions and 3 genes.
The model file names no subsystems; reactions are grouped by the subsystem or pathway that their identifiers have in BiGG, VMH, KEGG or MetaCyc, so a group may be only a fragment of its pathway.

reaction | equation | compartment | EC | gene rule | PMID
ECOAH12: 3-hydroxyacyl-CoA dehydratase (3-hydroxyisobutyryl-CoA) (mitochondria) | H2O + 2-Methylprop-2-enoyl-CoA -> (S)-3-Hydroxyisobutyryl-CoA | cytosol | 4.2.1.17 | - | -
ECOAH9ir: 2 Methylprop 2 enoyl CoA  2 Methylbut 2 enoyl CoA | H2O + Trans-2-Methylbut-2-enoyl-CoA <-> (S)-3-Hydroxy-2-methylbutyryl-CoA | cytosol | 4.2.1.17 | WP_019528497.1 or WP_019530887.1 | -
HACD9: 3 hydroxyacyl CoA dehydrogenase  2 Methylacetoacetyl CoA | NAD+ + (S)-3-Hydroxy-2-methylbutyryl-CoA <-> H+ + NADH + 2-Methyl-3-acetoacetyl-CoA | cytosol | 1.1.1.35 | - | -
MACCOAT: 2-Methylacetyl-CoA thiolase | CoA + 2-Methyl-3-acetoacetyl-CoA -> Acetyl-CoA + Propanoyl-CoA | cytosol | 2.3.1.9 | WP_019531012.1 | -

Genes: WP_019528497.1, WP_019530887.1, WP_019531012.1